Phytohormone action > strigolactone > perception and signal transduction > receptor protein (D14)
Digitaria exilis, MapMan bin assignment (PLAZA 5.0)

Identifier: 11.9.2.1
Parent bin: Phytohormone action > strigolactone > perception and signal transduction

Genes assigned to this bin (2):
- Dexi9A01G0043820
- Dexi9B01G0043030
